Nucleotide excision repair - Thermomonas aquatica
KEGG pathway thes03420
Organism: Thermomonas aquatica (Prokaryotes > Bacteria > other Gammaproteobacteria > Thermomonas)
Projected from a reference pathway through KEGG orthologs, so not all of it need apply to this organism.
Class: Genetic Information Processing > Replication and repair

## Genes
- FHQ07_03490: transcription-repair coupling factor [K03723; EC 5.6.2.4]
- uvrA (FHQ07_13450): excinuclease ABC subunit UvrA [K03701]
- uvrB (FHQ07_12645): excinuclease ABC subunit UvrB [K03702]
- uvrC (FHQ07_00145): excinuclease ABC subunit UvrC [K03703]
- polA (FHQ07_09190): DNA polymerase I [K02335; EC 2.7.7.7]
- ligA (FHQ07_01500): NAD-dependent DNA ligase LigA [K01972; EC 6.5.1.2]
